Organism: Desulfovibrio ferrophilus. Proteins placed by automatic annotation (unreviewed entries).

Member: UDP-glucose 4-epimerase (EC 5.1.3.2). Genes: galE (DFE_1276, A0A2Z6AXL0)
  UDP-alpha-D-glucose = UDP-alpha-D-galactose [RHEA:22168]

Pathway: galactose metabolism (carbohydrate metabolism) in Desulfovibrio ferrophilus.
